Organism: Carpinus fangiana
Source: MapMan bin assignment (PLAZA 5.0)

Genes assigned to this bin (3):
- Cfa000376
- Cfa000402
- Cfa000403

MapMan bin: Secondary metabolism > phenolics > flavonoid biosynthesis > aurones > aureusidin synthase
Identifier: 9.2.2.8.1
Parent bin: Secondary metabolism > phenolics > flavonoid biosynthesis > aurones
